Organism: Chenopodium quinoa
Source: MapMan bin assignment (PLAZA 5.0)

Genes assigned to this bin (1):
- AUR62013749

MapMan bin: Phytohormone action > jasmonic acid > biosynthesis > phospholipase A (DAD1)
Identifier: 11.7.1.1
Parent bin: Phytohormone action > jasmonic acid > biosynthesis
